Phytohormone action > strigolactone > biosynthesis > monooxygenase (MAX1)
Saccharum spontaneum, MapMan bin assignment (PLAZA 5.0)

Identifier: 11.9.1.4
Parent bin: Phytohormone action > strigolactone > biosynthesis

Genes assigned to this bin (9):
- Sspon.03G0031600-1B
- Sspon.03G0031610-1B
- Sspon.03G0031610-2C
- Sspon.03G0031610-3D
- Sspon.04G0019140-2D
- Sspon.08G0007160-1A
- Sspon.08G0007160-2B
- Sspon.08G0007160-3C
- Sspon.08G0007160-4D
